Organism: Oryza sativa Japonica Group
Source: MapMan bin assignment (MapMan store resource 541)

NdhA-specific mRNA splicing factor (1):
- LOC4328440 (pentatricopeptide repeat-containing protein At2g35130)

Factor (1):
- LOC4337135 (uncharacterized LOC4337135)

Factor (1):
LOC4336434

Cpn60 chaperonin heterodimer (6):
LOC4351976, chrsy.fgenesh.mrna.28, LOC9268167, LOC4339910, LOC4327993, LOC9270136

Factor (2):
- LOC4331417 (dihydrodipicolinate reductase-like protein CRR1, chloroplastic)
- LOC_Os03g02570

Factor (1):
LOC107275295

Factor (1):
- LOC4344752 (protein CHLORORESPIRATORY REDUCTION 6, chloroplastic)

Factor (1):
- LOC4334106 (protein NDH-DEPENDENT CYCLIC ELECTRON FLOW 5)

Factor (1):
- LOC4325517 (protein CHLORORESPIRATORY REDUCTION 41, chloroplastic)

Factor (1):
- LOC4342473 (protein CHLORORESPIRATORY REDUCTION 42, chloroplastic)

MapMan bin: Photosynthesis > photophosphorylation > chlororespiration > NADH dehydrogenase-like (NDH) complex > assembly and maintenance
Identifier: 1.1.8.1.6
Parent bin: Photosynthesis > photophosphorylation > chlororespiration > NADH dehydrogenase-like (NDH) complex
Child terms with annotated genes: Photosynthesis > photophosphorylation > chlororespiration > NADH dehydrogenase-like (NDH) complex > assembly and maintenance > ndhA-specific mRNA splicing factor (1); Photosynthesis > photophosphorylation > chlororespiration > NADH dehydrogenase-like (NDH) complex > assembly and maintenance > assembly factor (CRR9) (1); Photosynthesis > photophosphorylation > chlororespiration > NADH dehydrogenase-like (NDH) complex > assembly and maintenance > assembly factor (PQL3) (1); Photosynthesis > photophosphorylation > chlororespiration > NADH dehydrogenase-like (NDH) complex > assembly and maintenance > Cpn60 chaperonin heterodimer (6); Photosynthesis > photophosphorylation > chlororespiration > NADH dehydrogenase-like (NDH) complex > assembly and maintenance > assembly factor (CRR1) (2); Photosynthesis > photophosphorylation > chlororespiration > NADH dehydrogenase-like (NDH) complex > assembly and maintenance > assembly factor (CRR3) (1); Photosynthesis > photophosphorylation > chlororespiration > NADH dehydrogenase-like (NDH) complex > assembly and maintenance > assembly factor (CRR6) (1); Photosynthesis > photophosphorylation > chlororespiration > NADH dehydrogenase-like (NDH) complex > assembly and maintenance > assembly factor (NDF5) (1); Photosynthesis > photophosphorylation > chlororespiration > NADH dehydrogenase-like (NDH) complex > assembly and maintenance > assembly factor (CRR41) (1); Photosynthesis > photophosphorylation > chlororespiration > NADH dehydrogenase-like (NDH) complex > assembly and maintenance > assembly factor (CRR42) (1)
